Carbohydrate-active enzymes of one genome, by CAZy family (locus or protein name [GenBank protein]).
Glycoside Hydrolases (GH) in 36 proteins; GlycosylTransferases (GT) in 35 proteins; Polysaccharide Lyases (PL) in 3 proteins; Carbohydrate Esterases (CE) in 4 proteins; Carbohydrate-Binding Modules (CBM) in 4 proteins

GH1
  YQ44_20015 [APA69688.1]
GH3
  YQ44_00595 [APA66562.1]
  YQ44_10790 [APA68233.1]
GH13
  YQ44_16475 [APA69121.1]
  YQ44_16450 [APA69118.1]
GH15
  YQ44_13400 [APA71385.1]
GH18
  YQ44_20655 [APA69796.1]
  YQ44_17735 (fragment) [APA69311.1]
  YQ44_10465 [APA68180.1]
  YQ44_12260 (fragment) [APA71340.1]
  YQ44_06515 (fragment) [APA71187.1]
GH19
  YQ44_09230 (fragment) [APA67990.1]
  YQ44_17745 [APA71517.1]
GH23
  YQ44_18870 [APA69501.1]
  YQ44_02360 [APA66847.1]
  YQ44_25320 [APA70571.1]
GH23+CBM50
  YQ44_07805 [APA67764.1]
GH31
  YQ44_13625 [APA71391.1]
GH43
  YQ44_25850 [APA71705.1]
  YQ44_25820 [APA71703.1]
  YQ44_25885 [APA70670.1]
GH43+CBM13
  YQ44_21405 [APA71599.1]
GH51
  YQ44_25855 [APA70664.1]
GH73
  YQ44_04650 (FlgJ) [APA67238.1]
  YQ44_15200 [APA71437.1]
GH102
  YQ44_23690 [APA71658.1]
GH103
  YQ44_20190 [APA69716.1]
GH108
  YQ44_06170 [APA67496.1]
  YQ44_21190 [APA69888.1]
  YQ44_18740 [APA69480.1]
GH109
  YQ44_13615 [APA68670.1]
GH146
  YQ44_25845 [APA70663.1]
GHnc
  YQ44_11825 [APA68400.1]
  YQ44_23450 [APA70257.1]
GT1
  YQ44_07780 [APA67760.1]
GT2
  YQ44_19805 [APA69653.1]
  YQ44_06280 [APA67514.1]
  YQ44_05800 [APA67437.1]
  YQ44_05915 [APA71170.1]
GT2+GT4
  YQ44_12785 [APA68543.1]
GT4
  YQ44_12775 [APA68541.1]
  YQ44_12720 [APA68532.1]
  YQ44_03395 [APA67026.1]
  YQ44_12710 [APA68530.1]
  YQ44_19790 [APA69651.1]
  YQ44_19795 [APA69652.1]
GT9
  YQ44_02700 [APA66905.1]
  YQ44_15270 [APA68935.1]
GT19
  YQ44_14660 [APA68831.1]
GT20
  YQ44_13410 [APA68635.1]
GT28
  YQ44_22520 [APA71630.1]
GT30
  YQ44_02705 [APA66906.1]
GT41
  YQ44_04785 [APA67263.1]
GT51
  YQ44_18345 [APA69415.1]
  YQ44_10745 [APA68225.1]
  YQ44_02530 [APA66876.1]
  YQ44_09830 [APA68084.1]
  YQ44_24760 [APA70471.1]
GT83
  YQ44_05810 [APA67439.1]
GT84+GH189+GH94
  YQ44_25110 [APA70535.1]
GT104
  YQ44_17350 [APA69256.1]
GT119
  YQ44_22525 [APA70099.1]
  YQ44_23455 [APA70258.1]
GT121
  YQ44_03445 [APA67033.1]
  YQ44_12790 [APA68544.1]
  YQ44_19810 [APA69654.1]
GTnc
  YQ44_03300 [APA67008.1]
  YQ44_12835 [APA71365.1]
PL12
  YQ44_03335 [APA67015.1]
PL15
  YQ44_16995 [APA69198.1]
  YQ44_19800 (fragment) [APA71567.1]
CE4
  YQ44_22200 [APA70049.1]
CE9
  YQ44_13650 [APA68676.1]
  YQ44_20600 [APA69786.1]
CE11
  YQ44_22470 [APA70090.1]
CBM32+CBM32
  YQ44_17185 [APA69228.1]
CBM50
  YQ44_06495 [APA71186.1]

Name of this entry: Janthinobacterium sp. 1_2014MBL_MicDiv.